# Pentose and glucuronate interconversions - Allomeiothermus silvanus
KEGG pathway msv00040
Organism: Allomeiothermus silvanus (Prokaryotes > Bacteria > Deinococcota > Allomeiothermus)
Derived from the reference map by orthology, which does not show that the pathway is active here.
Class: Metabolism > Carbohydrate metabolism

Reactions:
* UDP-glucose <=> UDP-glucuronate. UDP-glucose + H2O + 2 NAD+ <=> UDP-glucuronate + 2 NADH + 2 H+ (R00286, EC 1.1.1.22). Catalysed by UDPglucose 6-dehydrogenase: Mesil_2750.
* Xylitol <=> D-Xylulose. Xylitol + NAD+ <=> D-Xylulose + NADH + H+ (R01896, EC 1.1.1.14). Catalysed by L-iditol 2-dehydrogenase: Mesil_0902, Mesil_3054.
* D-Xylulose <=> D-Xylulose 5-phosphate. ATP + D-Xylulose <=> ADP + D-Xylulose 5-phosphate (R01639, EC 2.7.1.17). Catalysed by xylulokinase: Mesil_0697, Mesil_3051, Mesil_3052, Mesil_3065.
* L-Xylulose <=> L-Xylulose 1-phosphate. ATP + L-Xylulose <=> ADP + L-Xylulose 1-phosphate (R01902, EC 2.7.1.5). Catalysed by rhamnulokinase: Mesil_2858.
* L-Xylulose <=> L-Lyxose (R01906, EC 5.3.1.-). Catalysed by L-rhamnose isomerase / sugar isomerase: Mesil_2856.
* 2,5-Dioxopentanoate => 2-Oxoglutarate. 2,5-Dioxopentanoate + NAD+ + H2O <=> 2-Oxoglutarate + NADH + H+ (R11768, EC 1.2.1.-). Catalysed by alpha-ketoglutaric semialdehyde dehydrogenase: Mesil_2080.
* D-Xylose <=> D-Xylulose (R01432, EC 5.3.1.5). Catalysed by xylose isomerase: Mesil_0695.
* D-Ribulose 5-phosphate <=> D-Xylulose 5-phosphate (R01529, EC 5.1.3.1). Catalysed by ribulose-phosphate 3-epimerase: Mesil_2075, Mesil_3251.
* D-Ribulose 1-phosphate <=> Glycerone phosphate + Glycolaldehyde (R12696, EC 4.1.2.17). Catalysed by L-fuculose-phosphate aldolase: Mesil_0823.

Compounds on the reference map, across all species:
Pyruvate; 2-Oxoglutarate; UDP-glucose; D-Glucose 1-phosphate; Glycerone phosphate; Glycerol; UDP-glucuronate; D-Xylose; D-Glucuronate; D-Ribulose 5-phosphate; 2-Dehydro-3-deoxy-D-gluconate; D-Arabinose; D-Xylulose 5-phosphate; L-Arabinose; Glycolaldehyde; D-Ribulose; D-Xylulose; L-Xylulose; D-Galacturonate; Xylitol; 2,5-Dioxopentanoate; Pectate; Ribitol; D-Lyxose; D-Xylonate; L-Ribulose; D-Mannonate; L-Arabitol; D-Tagaturonate; 3-Dehydro-L-gulonate; Pectin; CDP-ribitol; L-Gulonate; D-Altronate; D-Fructuronate; D-Ribitol 5-phosphate; L-Ribulose 5-phosphate; L-Lyxose; D-Arabitol; D-Xylonolactone; Digalacturonate; L-Glyceraldehyde; D-Xylono-1,4-lactone; beta-D-Glucuronoside; L-Xylulose 5-phosphate; 2-Dehydro-3-deoxy-D-xylonate; 5-Dehydro-4-deoxy-D-glucuronate; (4S)-4,6-Dihydroxy-2,5-dioxohexanoate; (4R,5S)-4,5,6-Trihydroxy-2,3-dioxohexanoate; D-Glucuronate 1-phosphate; L-Xylonate; L-Lyxonate; 4-(4-Deoxy-alpha-D-gluc-4-enuronosyl)-D-galacturonate; L-Xylulose 1-phosphate; 3-Dehydro-L-gulonate 6-phosphate; L-Galactonate; 2-Dehydro-3-deoxy-L-galactonate; D-Ribulose 1-phosphate; 4-Deoxy-L-threo-hex-4-enopyranuronate

Related pathways:
* Glycolysis / Gluconeogenesis; Citrate cycle (TCA cycle); Pentose phosphate pathway; Galactose metabolism; Starch and sucrose metabolism; Amino sugar and nucleotide sugar metabolism; Glycerolipid metabolism; Inositol phosphate metabolism; Riboflavin metabolism
